A KEGG organism pathway
Organism: Bradyrhizobium japonicum E109 (Prokaryotes > Bacteria > Alphaproteobacteria > Bradyrhizobium)
Genes are placed on KEGG's reference pathway by orthology. The organism may not use every step.

Reaction sequence 1:
1. Acetyl-CoA <=> Acetyl phosphate. Acetyl-CoA + Orthophosphate <=> CoA + Acetyl phosphate (R00230, EC 2.3.1.8). Catalysed by phosphate acetyltransferase: RN69_25110.
2. Acetyl phosphate <=> Acetate. ATP + Acetate <=> ADP + Acetyl phosphate (R00315, EC 2.7.2.1). Catalysed by acetate kinase: RN69_25115, RN69_16490, RN69_35440.

Reaction sequence 2 (genes listed for only part of it):
1. Acetyl-CoA => Pyruvate. 2 Reduced ferredoxin + Acetyl-CoA + CO2 + 2 H+ <=> 2 Oxidized ferredoxin + Pyruvate + CoA (R01196, EC 1.2.7.11). Catalysed by 2-oxoglutarate/2-oxoacid ferredoxin oxidoreductase subunit alpha: RN69_13055; 2-oxoglutarate/2-oxoacid ferredoxin oxidoreductase subunit beta: RN69_13050.
2. Pyruvate => Phosphoenolpyruvate. ATP + Pyruvate + Orthophosphate <=> AMP + Phosphoenolpyruvate + Diphosphate (R00206, EC 2.7.9.1). Catalysed by pyruvate, orthophosphate dikinase: RN69_35315.
3. Phosphoenolpyruvate => Oxaloacetate. Orthophosphate + Oxaloacetate <=> H2O + Phosphoenolpyruvate + CO2 (R00345, EC 4.1.1.31). Catalysed by phosphoenolpyruvate carboxylase: RN69_33035.
4. Oxaloacetate => (S)-Malate. (S)-Malate + NAD+ <=> Oxaloacetate + NADH + H+ (R00342, EC 1.1.1.37). Catalysed by malate dehydrogenase: RN69_02060.
5. (S)-Malate <=> Fumarate. (S)-Malate <=> Fumarate + H2O (R01082, EC 4.2.1.2). Catalysed by fumarate hydratase, class I: RN69_18975; fumarate hydratase, class II: fumC (RN69_30505), RN69_14230.
6. Fumarate <=> Succinate. Quinone + Succinate <=> Hydroquinone + Fumarate (R02164, EC 1.3.5.1). Catalysed by succinate dehydrogenase flavoprotein subunit: RN69_02355; succinate dehydrogenase iron-sulfur subunit: RN69_02360; succinate dehydrogenase cytochrome b subunit: RN69_02345; succinate dehydrogenase membrane anchor subunit: RN69_02350.
7. Succinate => Succinyl-CoA. ATP + Succinate + CoA <=> ADP + Orthophosphate + Succinyl-CoA (R00405, EC 6.2.1.5). Catalysed by succinyl-CoA synthetase alpha subunit: RN69_02045; succinyl-CoA synthetase beta subunit: sucC (RN69_02055).
8. Succinyl-CoA => 2-Oxoglutarate. 2 Reduced ferredoxin + Succinyl-CoA + CO2 + 2 H+ <=> 2 Oxidized ferredoxin + 2-Oxoglutarate + CoA (R01197, EC 1.2.7.11, 1.2.7.3). Catalysed by 2-oxoglutarate/2-oxoacid ferredoxin oxidoreductase subunit alpha: RN69_13055; 2-oxoglutarate/2-oxoacid ferredoxin oxidoreductase subunit beta: RN69_13050.
9. 2-Oxoglutarate => Isocitrate. Isocitrate + NADP+ <=> 2-Oxoglutarate + CO2 + NADPH + H+ (R00267, EC 1.1.1.42). Catalysed by isocitrate dehydrogenase: RN69_19360.
10. Isocitrate => cis-Aconitate. Isocitrate <=> cis-Aconitate + H2O (R01900, EC 4.2.1.3). Catalysed by aconitate hydratase A / 2-methylisocitrate dehydratase: RN69_02110.
11. cis-Aconitate => Citrate. Citrate <=> cis-Aconitate + H2O (R01325, EC 4.2.1.3). Catalysed by aconitate hydratase A / 2-methylisocitrate dehydratase: RN69_02110.
12. Citrate => (3S)-Citryl-CoA. Reaction R01322. No gene is listed for this step.
13. (3S)-Citryl-CoA => Oxaloacetate + Acetyl-CoA. Reaction R00354. No gene is listed for this step.

Further reactions:
* Acetyl-CoA => Malonyl-CoA. ATP + Acetyl-CoA + HCO3- <=> ADP + Orthophosphate + Malonyl-CoA (R00742, EC 6.4.1.2). Catalysed by acetyl-CoA carboxylase, biotin carboxylase subunit: RN69_26755; acetyl-CoA carboxylase carboxyl transferase subunit alpha: RN69_00975; acetyl-CoA carboxylase carboxyl transferase subunit beta: RN69_03655; acetyl-CoA carboxylase biotin carboxyl carrier protein: RN69_26750.
* (S)-Methylmalonyl-CoA => (R)-Methylmalonyl-CoA. (R)-Methylmalonyl-CoA <=> (S)-Methylmalonyl-CoA (R02765, EC 5.1.99.1). Catalysed by methylmalonyl-CoA/ethylmalonyl-CoA epimerase: RN69_23335.
* (R)-Methylmalonyl-CoA <=> Succinyl-CoA (R00833, EC 5.4.99.2). Catalysed by methylmalonyl-CoA mutase: RN69_32530, RN69_32540.
* 3-Methylfumaryl-CoA => (3S)-Citramalyl-CoA. 3-Methylfumaryl-CoA + H2O <=> (3S)-Citramalyl-CoA (R09282, EC 4.2.1.153). Catalysed by 3-methylfumaryl-CoA hydratase: RN69_10505.
* Acetoacetyl-CoA => Acetyl-CoA. 2 Acetyl-CoA <=> CoA + Acetoacetyl-CoA (R00238, EC 2.3.1.16, 2.3.1.9). Catalysed by acetyl-CoA C-acetyltransferase: RN69_01175, RN69_42075, RN69_28530, RN69_17110, RN69_40785, RN69_07585, RN69_21605, RN69_28655, RN69_33135, RN69_35930, RN69_09410.
* 10-Formyltetrahydrofolate => 5,10-Methenyltetrahydrofolate. 5,10-Methenyltetrahydrofolate + H2O <=> 10-Formyltetrahydrofolate + H+ (R01655, EC 3.5.4.9). Catalysed by methylenetetrahydrofolate dehydrogenase (NADP+) / methenyltetrahydrofolate cyclohydrolase: RN69_02525.
* 5,10-Methenyltetrahydrofolate => 5,10-Methylenetetrahydrofolate. 5,10-Methylenetetrahydrofolate + NADP+ <=> 5,10-Methenyltetrahydrofolate + NADPH (R01220, EC 1.5.1.5). Catalysed by methylenetetrahydrofolate dehydrogenase (NADP+) / methenyltetrahydrofolate cyclohydrolase: RN69_02525.
* 5,10-Methylenetetrahydrofolate => 5-Methyltetrahydrofolate. 5-Methyltetrahydrofolate + NAD+ <=> 5,10-Methylenetetrahydrofolate + NADH + H+ (R07168, EC 1.5.1.54). Catalysed by methylenetetrahydrofolate reductase (NADH): RN69_40720.
* Acetate => Acetyl-CoA. ATP + Acetate + CoA <=> AMP + Diphosphate + Acetyl-CoA (R00235, EC 6.2.1.1). Catalysed by acetyl-CoA synthetase: RN69_02660, RN69_28485, RN69_09560.

Name of this pathway: Carbon fixation pathways in prokaryotes - Bradyrhizobium japonicum E109
KEGG pathway bjp00720
Class: Metabolism > Energy metabolism

Carbon fixation is an important pathway for autotrophs living in various environments. Plants and cyanobacteria fix CO2 as organic compounds using solar energy mainly by the reductive pentose phosphate cycle (also called Calvin cycle, Calvin-Benson cycle, or Calvin-Benson-Bassham cycle). There are, at least, five additional carbon fixation pathways known to exist in autotrophic bacteria and archaea, which differ in reducing compounds, energy source, and oxygen sensitivity of enzymes. (i) The reductive citric acid cycle (Arnon-Buchanan cycle) is found in microaerophiles and anaerobes, such as green sulfur bacteria. In one complete turn of this cycle, four molecules of CO2 are fixed by the enzymes that are sensitive to oxygen, resulting in the production of one molecule of oxaloacetate, which is itself an intermediate of the cycle. (ii) The reductive acetyl-CoA pathway (Wood-Ljungdahl pathway) is found in strictly anaerobic bacteria and archaea (Proteobacteria, Planctomycetes, Spirochaetes, and Euryarchaeota), some of which are methane-forming. A bifunctional enzyme, carbon monoxide dehydrogenase/acetyl-CoA synthase, catalyzes the reactions from CO2 to CO and from CO2 to a methyl group, and then to generate acetyl-CoA. (iii) The 3-hydroxypropionate bicycle is found in some green non-sulphur bacteria of the family Chloroflexaceae. In one complete turn of this bicycle, three molecules of bicarbonate are converted into one molecule of pyruvate. In addition, this bicycle provides the secondary benefit of useful intermediates for biosynthesis: acetyl-CoA, glyoxylate, and succinyl-CoA. (iv) The hydroxypropionate-hydroxybutyrate cycle is found in aerobic Crenarchaeota, Acidianus, Metallosphaera, and Sulfolobales. Some of the intermediates and the carboxylation reactions are the same as in the 3-hydroxypropionate bicycle. One complete turn of this cycle generates two molecules of acetyl-CoA, one of which is reutilized in the the cycle and the other is removed for cell material biosynthesis. (v) The dicarboxylate-hydroxybutyrate cycle was named after its intermediates: succinate (a kind of dicarboxylate) and hydroxybutyrate. This cycle has been found only in Ignicoccus hospitals, a strictly anaerobic hyperthermophilic archaea. Recent genome study suggests that this cycle may exist in Desulfurococcales (to which Ignicoccus belongs) and Thermoproteales (a taxon close to the origin of archaea). The first half of the cycle, from acetyl-CoA to succinate-CoA, corresponds to the reductive citric acid cycle and the latter half of the cycle, from succinate-CoA to two molecules of acetyl-CoA, corresponds to the hydroxypropionate-hydroxybutyrate cycle.

Modules complete in this genome:
* Phosphate acetyltransferase-acetate kinase pathway, acetyl-CoA => acetate (M00579)
